Threonine and Lysine Metabolism in Ahrensia kielensis DSM 5890
Subsystem of EMBL GEMs Ahrensia kielensis DSM 5890, a genome-scale metabolic model of Ahrensia kielensis DSM 5890. It holds 13 reactions and 19 genes.
The model file names no subsystems; reactions are grouped by the subsystem or pathway that their identifiers have in BiGG, VMH, KEGG or MetaCyc, so a group may be only a fragment of its pathway.

1. Aspartate kinase (ASPK), EC 2.7.2.4
   L-Aspartate + ATP ⇌ 4-Phospho-L-aspartate + ADP  (cytosol)
   Genes: WP_018690266.1

2. Aspartate-semialdehyde dehydrogenase (ASAD), EC 1.2.1.11
   L-Aspartate 4-semialdehyde + NADP+ + Phosphate ⇌ 4-Phospho-L-aspartate + H+ + NADPH  (cytosol)
   Genes: WP_018689782.1

3. L-allo-threonine dehydrogenase (ATHRDHr), EC 1.1.1.381
   L-Allo-threonine + NADP+ ⇌ L-2-Amino-3-oxobutanoate + H+ + NADPH  (cytosol)
   Genes: WP_018689070.1 or WP_018689922.1 or WP_018690381.1

4. Homoserine dehydrogenase (NADPH) (HSDy), EC 1.1.1.3
   L-Homoserine + NADP+ ⇌ L-Aspartate 4-semialdehyde + H+ + NADPH  (cytosol)
   Genes: WP_018687988.1

5. Dihydrodipicolinate synthase (DHDPS)
   L-Aspartate 4-semialdehyde + Pyruvate → 2,3-Dihydrodipicolinate + H+ + 2 H2O  (cytosol)
   Genes: WP_018687436.1 or WP_018688480.1 or WP_018690346.1

6. Dihydrodipicolinate reductase (NADPH) (DHDPRy), EC 1.3.1.26
   2,3-Dihydrodipicolinate + H+ + NADPH → NADP+ + 2,3,4,5-Tetrahydrodipicolinate  (cytosol)
   Genes: WP_018689694.1

7. Tetrahydrodipicolinate succinylase (THDPS), EC 2.3.1.117
   H2O + Succinyl-CoA + 2,3,4,5-Tetrahydrodipicolinate → CoA + N-Succinyl-2-L-amino-6-oxoheptanedioate  (cytosol)
   Genes: WP_026317316.1

8. Succinyldiaminopimelate transaminase (SDPTA), EC 2.6.1.17
   2-Oxoglutarate + N-Succinyl-LL-2,6-diaminoheptanedioate ⇌ L-Glutamate + N-Succinyl-2-L-amino-6-oxoheptanedioate  (cytosol)
   Genes: WP_018688654.1 or WP_018688754.1

9. Homoserine kinase (HSK), EC 2.7.1.39
   ATP + L-Homoserine → ADP + H+ + O-Phospho-L-homoserine  (cytosol)
   Genes: WP_018689380.1

10. Threonine synthase (THRS), EC 4.2.3.1
   H2O + O-Phospho-L-homoserine → Phosphate + L-Threonine  (cytosol)
   Genes: WP_026317405.1

11. Succinyl-diaminopimelate desuccinylase (SDPDS), EC 3.5.1.18
   H2O + N-Succinyl-LL-2,6-diaminoheptanedioate → LL-2,6-Diaminoheptanedioate + Succinate  (cytosol)
   Genes: WP_018688302.1 or WP_018688803.1

12. Diaminopimelate epimerase (DAPE), EC 5.1.1.7
   LL-2,6-Diaminoheptanedioate ⇌ Meso-2,6-Diaminoheptanedioate  (cytosol)
   Genes: WP_018689878.1

13. Diaminopimelate decarboxylase (DAPDC), EC 4.1.1.20
   Meso-2,6-Diaminoheptanedioate + H+ → CO2 + L-Lysine  (cytosol)
   Genes: WP_018690204.1